oxidized GTP and dGTP detoxification

Organism: Zea mays Ms71
Source: MaizeGDB_E2P2_Ms71 E2P2 pathway table (computationally predicted pathway/genome database)

Identifier: PWY-6502
Synonyms: oxidized GTP and dGTP detoxification I; oxidized guanosine triphosphate and deoxyguanosine triphosphate detoxification I; 8-oxo-7,8-dihydro-guanosine-triphosphate and 8-oxo-7,8-dihydro-deoxyguanosine-triphosphate I
Pathway class: Metabolic Clusters; 8-oxo-GTP and 8-oxo-dGTP Detoxification
Evidence in the reference record: experimental

Summary (from the reference record of this pathway):
General background Maintenance of genomic and transcriptomic integrity is a vital goal of all organisms. Cells are often subjected to reactive oxygen species (ROS), such as hydroxyl radical, that can arise from due to oxidative stress, ionizing radiation, and certain aspects of normal cellular metabolism. These ROS can modify nucletide bases and cause problems during DNA replication and RNA transcription. This damage can occur on free nucleotides or in the context of DNA or RNA macromolecules. Organisms have evolved several strategies for trying to combat the damage that can be caused by oxidative stress, including this pathway that is involved in eliminating a source of potentially mutagenic nucleotides before they can be used for DNA replication or mRNA transcription. Oxidation of the free GTP and dGTP can occur spontaneously in cells when a hydroxyl radical attacks the C8 position of the purine base guanine [PMID 16863995]. If the 8-oxo-7,8-dihydro-2'-dGTP is incorporated into DNA, it can mispair with a C or an A and lead to G:C ->T:A or A:T -> C:G transversions respectively, although the A:T to C:G transversion seems to be more common in vivo ([PMID 1309939]). Similarly, an 8-oxo-7,8-dihydro-2'-GTP can be incorrectly incorporated opposite an adenosine residue during RNA transcription [PMID 17804481]. To prevent these errors, a Nudix hydrolase acts to remove a pyrophophate group from the oxidized nucelotides, thus, rendering them incompetent for incorporation into DNA or RNA. It is important to note that there is evidence from humans that 8-oxo-7,8-dihydro-2'-dGMP cannot be re-phosphorylated by the guanylate kinase enzyme [PMID 7819228]. Oxidized (d)GTP appears to be a potentially major source of genetic lesions. Both mutant E.coli and eukaryotes show marked increases in DNA and RNA errors when this pathway is blocked. And the errors caused by the failure of this pathway may be linked to cancer and other DNA-damage related diseases [PMID 1309939, 17804481]. About this pathway The ROS-induced steps shown in this pathway occur spontaneously. The subsequent de-toxification of the damaged free nucleotides is carried out by the members of the Nudix family of hydrolases. MutT from E.coli was the first characterized protein shown to have this protective pyrophosphatase activity [PMID 9311918]. Homologs of this protein have been functionally characterized in species as distantly related as humans [PMID 1332067], the yeast S. cerevisiae [PMID 15475388], and Arabidopsis plants [PMID 15878881, 17804481] suggesting that this is a widely conserved pathway for preventing genomic and transcriptomic errors in the presence of ROS. In humans, 8-oxo-dGMP is further degraded to 8-oxo-deoxyguanosine which can exit through the cell membrane, and end up in the urine where it is used as a diagnostic measurement of oxidative stress [PMID 7819228]. It is unclear what downstream steps are used to remove or recycle 8-oxo-GMP or 8-oxo-dGMP in other organisms.

Reactions in order:
1. GTP + 2 hydroxyl radical => 8-oxo-GTP + H2O (RXN-11409; spontaneous)
2. 8-oxo-GTP + H2O => H+ + 8-oxo-GMP + diphosphate (EC 3.6.1.55; RXN-11397)
   no enzyme is linked to this step in the database
3. dGTP + 2 hydroxyl radical => 8-oxo-dGTP + H2O (RXN-11410; spontaneous)
4. 8-oxo-dGTP + H2O => H+ + 8-oxo-dGMP + diphosphate (EC 3.6.1.55; RXN-11396)
   enzyme: 8-oxo-dGTP diphosphatase, encoded by Zm00035ab451510

Genes (1): Zm00035ab451510
